Ubiquinone biosynthesis in Coptotermes formosanus

Class: Cofactor biosynthesis. Proteins placed by automatic annotation (unreviewed entries).

Member: 2-methoxy-6-polyprenyl-1,4-benzoquinol methylase (EC 2.1.1.201). Genes: coq5 (Cfor_00352, A0A6L2PBY7)
  a 2-methoxy-6-(all-trans-polyprenyl)benzene-1,4-diol + S-adenosyl-L-methionine = a 5-methoxy-2-methyl-3-(all-trans-polyprenyl)benzene-1,4-diol + S-adenosyl-L-homocysteine + H(+) [RHEA:28286]
Member: 3-demethoxyubiquinol 3-hydroxylase (EC 1.14.99.60). Genes: coq7 (R4UMT3)
  a 5-methoxy-2-methyl-3-(all-trans-polyprenyl)benzene-1,4-diol + AH2 + O2 = a 3-demethylubiquinol + A + H2O [RHEA:50908]
Member: 4-hydroxy-3-methoxy-5-polyprenylbenzoate decarboxylase (EC 4.1.1.130). Genes: Cfor_05541 (A0A6L2PS53)
  a 4-hydroxy-3-methoxy-5-(all-trans-polyprenyl)benzoate + H(+) = a 2-methoxy-6-(all-trans-polyprenyl)phenol + CO2 [RHEA:81179]
Other members. Genes: Cfor_10208 (A0A6L2PAB5)
